FAD biosynthesis in Erythrobacter litoralis

Class: Cofactor biosynthesis. Proteins placed by automatic annotation (unreviewed entries).

Sub-pathway: FAD from FMN
Step 1 of 1: FAD synthase (EC 2.7.7.2); riboflavin kinase (EC 2.7.1.26). Genes: EH32_02255 (A0A074MB80)
  FMN + ATP + H(+) = FAD + diphosphate [RHEA:17237]
  riboflavin + ATP = FMN + ADP + H(+) [RHEA:14357]
